Menaquinone biosynthesis in Luteimonas deserti

Class: Quinol/quinone metabolism. Proteins placed by automatic annotation (unreviewed entries).

Sub-pathway: menaquinol from 1,4-dihydroxy-2-naphthoate
Step 2 of 2: demethylmenaquinone methyltransferase (EC 2.1.1.163); 2-methoxy-6-polyprenyl-1,4-benzoquinol methylase (EC 2.1.1.201). Genes: ubiE (H0E82_03035, A0A7Z0QQ83)
  a 2-demethylmenaquinol + S-adenosyl-L-methionine = a menaquinol + S-adenosyl-L-homocysteine + H(+) [RHEA:42640]
  a 2-methoxy-6-(all-trans-polyprenyl)benzene-1,4-diol + S-adenosyl-L-methionine = a 5-methoxy-2-methyl-3-(all-trans-polyprenyl)benzene-1,4-diol + S-adenosyl-L-homocysteine + H(+) [RHEA:28286]
